Glycosylphosphatidylinositol-anchor biosynthesis in Apostichopus japonicus

Class: Glycolipid biosynthesis. Proteins placed by automatic annotation (unreviewed entries).

Other members. Genes: BSL78_29891 (A0A2G8JC26), BSL78_27451 (A0A2G8JIZ6), BSL78_27450 (A0A2G8JJ13), BSL78_26800 (A0A2G8JKT2), BSL78_25538 (A0A2G8JPC8), BSL78_25540 (A0A2G8JPH4), BSL78_25193 (A0A2G8JQI3), BSL78_20874 (A0A2G8K2S5), BSL78_14694 (A0A2G8KKB4), BSL78_13847 (A0A2G8KMP1), BSL78_11106 (A0A2G8KVJ4), BSL78_05678 (A0A2G8LAY8), BSL78_05677 (A0A2G8LAZ9), BSL78_04580 (A0A2G8LEC3), BSL78_03263 (A0A2G8LHR9), BSL78_00412 (A0A2G8LR18)
